Glycine biosynthesis in Phreatobacter oligotrophus

Class: Amino-acid biosynthesis. Proteins placed by automatic annotation (unreviewed entries).

Sub-pathway: glycine from L-serine
Step 1 of 1: glycine hydroxymethyltransferase (EC 2.1.2.1). Genes: glyA (C8P69_101233, A0A2T4ZHX1)
  (6R)-5,10-methylene-5,6,7,8-tetrahydrofolate + glycine + H2O = (6S)-5,6,7,8-tetrahydrofolate + L-serine [RHEA:15481]
